Pathway: Proteasome - Halorhabdus utahensis
KEGG pathway hut03050
Organism: Halorhabdus utahensis (Prokaryotes > Archaea > Methanobacteriota > Halorhabdus)
Projected from a reference pathway through KEGG orthologs, so not all of it need apply to this organism.
Only part of this genome's gene assignments is listed here.
Class: Genetic Information Processing > Folding, sorting and degradation

[Genes]
- Huta_0368: 26S proteasome subunit P45 family [K03420]
- Huta_2663: Proteasome endopeptidase complex [K03432; EC 3.4.25.1]
- Huta_2664: proteasome beta subunit [K03433; EC 3.4.25.1]
